Protein lipoylation via endogenous pathway in Microbacterium terrae

Class: Protein modification. Proteins placed by automatic annotation (unreviewed entries).

Sub-pathway: protein N(6)-(lipoyl)lysine from octanoyl-[acyl-carrier-protein]
Step 1 of 2: lipoyl(octanoyl) transferase (EC 2.3.1.181). Genes: lipB (RS81_02332, A0A0M2H4U0)
  octanoyl-[ACP] + L-lysyl-[protein] = N(6)-octanoyl-L-lysyl-[protein] + holo-[ACP] + H(+) [RHEA:17665]
Step 2 of 2: lipoyl synthase (EC 2.8.1.8). Genes: lipA (RS81_02333, A0A0M2H558)
  [[Fe-S] cluster scaffold protein carrying a second [4Fe-4S](2+) cluster] + N(6)-octanoyl-L-lysyl-[protein] + 2 oxidized [2Fe-2S]-[ferredoxin] + 2 S-adenosyl-L-methionine + 4 H(+) = [[Fe-S] cluster scaffold protein] + N(6)-[(R)-dihydrolipoyl]-L-lysyl-[protein] + 4 Fe(3+) + 2 hydrogen sulfide + 2 5'-deoxyadenosine + 2 L-methionine + 2 reduced [2Fe-2S]-[ferredoxin] [RHEA:16585]
